# RNA biosynthesis > RNA polymerase II-dependent transcription > transcription co-activation > MEDIATOR complex > tail module > component MED23

Organism: Coffea canephora
Source: MapMan bin assignment (PLAZA 5.0)

Genes assigned to this bin (1):
- Cc11_g08040

Identifier: 15.3.4.4.3.7
Parent bin: RNA biosynthesis > RNA polymerase II-dependent transcription > transcription co-activation > MEDIATOR complex > tail module
